acetate conversion to acetyl-CoA

Organism: Zea mays HP301
Source: MaizeGDB_E2P2_HP301 E2P2 pathway table (computationally predicted pathway/genome database)

Reactions in order:
1. coenzyme A + acetate + ATP <=> acetyl-CoA + diphosphate + AMP (EC 6.2.1.1; ACETATE--COA-LIGASE-RXN)
   enzyme: acetate--CoA ligase, encoded by Zm00027ab014870, Zm00027ab062040, Zm00027ab084630, Zm00027ab181090, Zm00027ab247110, Zm00027ab316420, Zm00027ab401430

Genes (7): Zm00027ab014870, Zm00027ab062040, Zm00027ab084630, Zm00027ab181090, Zm00027ab247110, Zm00027ab316420, Zm00027ab401430

Identifier: PWY0-1313
Synonyms: acetic acid conversion to acetyl-CoA
Pathway class: Carboxylic Acid Degradation
Evidence in the reference record: experimental

Summary (from the reference record of this pathway):
This pathway is widely spread, and is found in archaea, bacteria and eukarya.

When halophilic archaebacteria grow on glucose they form acetate which is excreted into the medium. This conversion is catalyzed by the enzyme acetate-CoA ligase (ADP-forming) (see acetate formation from acetyl-CoA II). In stationary phase the cells consume the excreted acetate, in a pathway that involves its conversion back to acetyl-CoA. This reverse reaction is not catalyzed by acetate-CoA ligase (ADP-forming), but by acetyl-CoA synthetase (AMP-forming) [PMID 11409546].

In yeasts, respiratory dissimilation of pyruvate is initiated by its conversion into acetyl-CoA, which occurs either a direct reaction catalyzed by the mitochondrial pyruvate dehydrogenase complex, or via an indirect route, involving pyruvate decarboxylase, acetaldehyde dehydrogenase and acetyl-coenzyme A synthetase [PMID 13522696, 8012582].

Acetate plays multiple roles in the metabolism of Escherichia coli K-12. In the absence of other substrates acetate can serve as a total source of carbon and energy. The acs pathway (named after the acs gene, which encodes acetyl-CoA synthetase (AMP-forming) in this organism) is an inducible pathway that plays a major role in the aerobic utilization of acetate. Mutant strains blocked in the acs pathway grow poorly on acetate. Mutants blocked in both pathways are unable to grow on acetate. Because it is a high-affinity system, the acs pathway is the major scavenger of acetate when extracellular concentrations of it are low. It also enables Escherichia coli to utilize propanoate. Reviewed in Clark, D.P. and John E. Cronan. EcoSal module 3.4.4 [ECOSAL].
